Proline degradation in Piscirickettsia salmonis LF-89 ATCC VR-1361

Genome GCF_000300295.4 (Gammaproteobacteria); 2 of 2 orthologous groups present.

- AdhE, Succinate-semialdehyde dehydrogenase (COG1012; EC 1.2.1.16): PSLF89_RS23310 (WP_017377761.1, 456 aa), PSLF89_RS28775 (WP_017376515.1, 488 aa)
  (1) succinate semialdehyde + NADP(+) + H2O = succinate + NADPH + 2 H(+). (2) succinate semialdehyde + NAD(+) + H2O = succinate + NADH + 2 H(+)
- PutA, Proline dehydrogenase (COG0506; EC 1.5.5.2): PSLF89_RS22380 (WP_027243161.1, 1278 aa)
  L-proline + a quinone = (S)-1-pyrroline-5-carboxylate + a quinol + H(+)
